Proline degradation in Alkalimarinus coralli SCSIO 12638

Genome GCF_023650495.1 (Gammaproteobacteria); 2 of 2 orthologous groups present.

- AdhE, Succinate-semialdehyde dehydrogenase (COG1012; EC 1.2.1.16): MY524_RS00870 (WP_250658097.1, 482 aa), MY524_RS05905 (WP_250654969.1, 500 aa), MY524_RS08275 (WP_250655414.1, 460 aa), MY524_RS08385 (WP_250655435.1, 516 aa), MY524_RS08475 (WP_250655452.1, 497 aa), MY524_RS15290 (WP_250656732.1, 481 aa), MY524_RS17330 (WP_250657113.1, 487 aa)
  (1) succinate semialdehyde + NADP(+) + H2O = succinate + NADPH + 2 H(+). (2) succinate semialdehyde + NAD(+) + H2O = succinate + NADH + 2 H(+)
- PutA, Proline dehydrogenase (COG0506; EC 1.5.5.2): MY524_RS21340 (WP_250657863.1, 1071 aa)
  L-proline + a quinone = (S)-1-pyrroline-5-carboxylate + a quinol + H(+)
